# Sulfur metabolism - Halomonas litopenaei
KEGG pathway hlb00920
Organism: Halomonas litopenaei (Prokaryotes > Bacteria > other Gammaproteobacteria > Halomonas)
Genes are placed on KEGG's reference pathway by orthology. The organism may not use every step.
Only part of this genome's gene assignments is listed here.
Class: Metabolism > Energy metabolism

[Reactions]
  Sulfate <=> Adenylyl sulfate. ATP + Sulfate <=> Diphosphate + Adenylyl sulfate (R00529, EC 2.7.7.4). Catalysed by bifunctional enzyme CysN/CysC: cysN (ACS8MR_20015); sulfate adenylyltransferase subunit 1: cysN (ACS8MR_04730); sulfate adenylyltransferase subunit 2: cysD (ACS8MR_04725), cysD (ACS8MR_20020).
  Adenylyl sulfate => 3'-Phosphoadenylyl sulfate. ATP + Adenylyl sulfate <=> ADP + 3'-Phosphoadenylyl sulfate (R00509, EC 2.7.1.25). Catalysed by bifunctional enzyme CysN/CysC: cysN.
  L-Homoserine => O-Succinyl-L-homoserine. Succinyl-CoA + L-Homoserine <=> CoA + O-Succinyl-L-homoserine (R01777, EC 2.3.1.46). Catalysed by homoserine O-acetyltransferase/O-succinyltransferase: metX (ACS8MR_19160).

[Other genes on the map]
  cysP (ACS8MR_05155): sulfate/thiosulfate transport system substrate-binding protein [K02048]
